A KEGG organism pathway
Organism: Myxocyprinus asiaticus (Chinese sucker) (Eukaryotes > Animals > Fishes > Cypriniformes)
Genes are placed on KEGG's reference pathway by orthology. The organism may not use every step.

## Reaction sequence 1 (genes listed for only part of it)
1. L-Histidine => Urocanate. L-Histidine <=> Urocanate + Ammonia (R01168, EC 4.3.1.3). Catalysed by histidine ammonia-lyase: hal (127436100).
2. Urocanate => 4-Imidazolone-5-propanoate. 4-Imidazolone-5-propanoate <=> Urocanate + H2O (R02914, EC 4.2.1.49). Catalysed by urocanate hydratase: uroc1 (127448636).
3. 4-Imidazolone-5-propanoate => N-Formimino-L-glutamate. 4-Imidazolone-5-propanoate + H2O <=> N-Formimino-L-glutamate (R02288, EC 3.5.2.7). Catalysed by imidazolonepropionase: amdhd1 (127452657).
4. N-Formimino-L-glutamate => N-Formyl-L-glutamate. Reaction R02286. No gene is listed for this step.
5. N-Formyl-L-glutamate => L-Glutamate. Reaction R00525. No gene is listed for this step.
- Alternative to steps 4-5: N-Formimino-L-glutamate <=> L-Glutamate. 5-Formiminotetrahydrofolate + L-Glutamate <=> Tetrahydrofolate + N-Formimino-L-glutamate (R02287, EC 2.1.2.5). Catalysed by glutamate formiminotransferase / formiminotetrahydrofolate cyclodeaminase: ftcd (127438484).

## Further reactions
- L-Histidinol phosphate => L-Histidinol. L-Histidinol phosphate + H2O <=> L-Histidinol + Orthophosphate (R03013, EC 3.1.3.15). Catalysed by histidinol-phosphatase: 127410775.
- Imidazole-4-acetaldehyde => Imidazole-4-acetate. Imidazole-4-acetaldehyde + NAD+ + H2O <=> Imidazole-4-acetate + NADH + H+ (R04065, EC 1.2.1.3). Catalysed by aldehyde dehydrogenase (NAD+): 127431038, 127449938, aldh16a1 (127451346), aldh3a2a (127422570), 127429187, aldh3a1 (127429738), aldh2.2 (127435818); aldehyde dehydrogenase family 9 member A1: 127414608, 127441089, aldh9a1b (127442640), 127424099; aldehyde dehydrogenase family 7 member A1: aldh7a1 (127432454).
- N-Formyl-L-aspartate => L-Aspartate. N-Formyl-L-aspartate + H2O <=> Formate + L-Aspartate (R00526, EC 3.5.1.15). Catalysed by aspartoacylase: aspa (127421429), 127440141.
- Carnosine => L-Histidine. Carnosine + H2O <=> beta-Alanine + L-Histidine (R01166, EC 3.4.13.18). Catalysed by cytosolic nonspecific dipeptidase: 127425338, 127421410.
- L-Histidine => Histamine. L-Histidine <=> Histamine + CO2 (R01167, EC 4.1.1.22). Catalysed by histidine decarboxylase: 127456382, 127417433.
- Histamine => Imidazole-4-acetaldehyde. Histamine + Oxygen + H2O <=> Imidazole-4-acetaldehyde + Ammonia + Hydrogen peroxide (R02150, EC 1.4.3.22). Catalysed by diamine oxidase: 127431507, 127434807.
- N-Methylhistamine => Methylimidazole acetaldehyde. N-Methylhistamine + H2O + Oxygen <=> Methylimidazole acetaldehyde + Ammonia + Hydrogen peroxide (R04674, EC 1.4.3.22, 1.4.3.4). Catalysed by monoamine oxidase: si:ch211-127i16.2 (127433642), maoa (127446754), 127447684; diamine oxidase: 127431507, 127434807.
- Methylimidazole acetaldehyde => Methylimidazoleacetic acid. Methylimidazole acetaldehyde + NAD+ + H2O <=> Methylimidazoleacetic acid + NADH + H+ (R04996, EC 1.2.1.5). Catalysed by aldehyde dehydrogenase (NAD(P)+): aldh3b4 (127438643), aldh3b1 (127451780), 127417034.
- Carnosine => beta-Alanyl-N(pi)-methyl-L-histidine. S-Adenosyl-L-methionine + Carnosine <=> S-Adenosyl-L-homocysteine + beta-Alanyl-N(pi)-methyl-L-histidine (R02144, EC 2.1.1.22). Catalysed by carnosine N-methyltransferase: 127439975, 127428600.

## Compounds on the reference map, across all species
L-Glutamate; 2-Oxoglutarate; L-Aspartate; 5-Phospho-alpha-D-ribose 1-diphosphate; L-Histidine; Carnosine; Histamine; N-Formimino-L-glutamate; Urocanate; L-Histidinol; N-Formyl-L-aspartate; N-Formyl-L-glutamate; L-Histidinol phosphate; N(pi)-Methyl-L-histidine; beta-Alanyl-N(pi)-methyl-L-histidine; 3-(Imidazol-4-yl)-2-oxopropyl phosphate; L-Histidinal; 1-(5-Phospho-D-ribosyl)-ATP; Phosphoribosyl-AMP; Imidazole-4-acetate; Imidazol-5-yl-pyruvate; N-Formimino-L-aspartate; 4-Imidazolone-5-propanoate; 1-(5-Phosphoribosyl)imidazole-4-acetate; D-erythro-1-(Imidazol-4-yl)glycerol 3-phosphate; 1-(5'-Phosphoribosyl)-5-amino-4-imidazolecarboxamide; 5-(5-Phospho-D-ribosylaminoformimino)-1-(5-phosphoribosyl)-imidazole-4-carboxamide; N-(5'-Phospho-D-1'-ribulosylformimino)-5-amino-1-(5''-phospho-D-ribosyl)-4-imidazolecarboxamide; N-Methylhistamine; Imidazole-4-acetaldehyde; (1-Ribosylimidazole)-4-acetate; 4-Imidazolone-5-acetate; 4-(beta-Acetylaminoethyl)imidazole; Hydantoin-5-propionate; Imidazole lactate; Ergothioneine; Thiourocanic acid; 4-Oxoglutaramate; Hercynine; Methylimidazole acetaldehyde; Methylimidazoleacetic acid; N-Carbamyl-L-glutamate; Isoglutamine; Formylisoglutamine; Dihydrourocanate; S-(Hercyn-2-yl)-L-cysteine S-oxide; gamma-L-Glutamyl-S-(hercyn-2-yl)-L-cysteine S-oxide

The pathway described above: Histidine metabolism - Myxocyprinus asiaticus (Chinese sucker)
KEGG pathway masi00340
Class: Metabolism > Amino acid metabolism

## Modules complete in this genome
- Histidine degradation, histidine => N-formiminoglutamate => glutamate (M00045)

## Related pathways
- Pentose phosphate pathway; Purine metabolism; Alanine, aspartate and glutamate metabolism
